Organism: Micromonas commoda
Source: MapMan bin assignment (PLAZA 5.0)

Genes assigned to this bin (1):
- MCO02G311

MapMan bin: Amino acid metabolism > biosynthesis > glutamate family > histidine > imidazoleglycerol-phosphate synthase
Identifier: 4.1.1.2.5
Parent bin: Amino acid metabolism > biosynthesis > glutamate family > histidine
